Regulon: PK14490.1 targets
Species: Cannabis sativa
Database: PlantRegMap
Method: promoter scan with the factor's binding motif, no further support

Genes with the motif in their promoter (387):
PK29743.1, PK01364.2_2, PK14393.1_3, PK03684.1_2, PK00880.1_6, PK02677.1_47, PK16628.1, PK15434.1, PK24541.1, PK03144.1, PK12583.4, PK05612.2, PK00779.1, PK12093.1, PK13467.1, PK26036.1_7, PK07750.1, PK11907.1, PK20910.2, PK12003.1_3, PK02987.2_48, PK15827.1, PK08021.1, PK15391.1_2, PK25362.1,
PK01038.5_2, PK04374.3_3, PK29623.1, PK07531.3_3, PK23671.1, PK01468.4, PK15194.1, PK02228.1_2, PK29553.1, PK07412.2_2, PK28511.1, PK25119.1_2, PK08228.1_2, PK04550.3, PK18286.1_2, PK07727.1_2, PK17356.1, PK07412.2, PK07531.1_3, PK20871.2, PK18798.1, PK05277.1_2, PK21972.1_2, PK28887.1_3, PK04492.1_3,
PK00292.1, PK07750.1_2, PK23461.1_2, PK07657.1, PK19608.1, PK16360.2_2, PK14248.1, PK28297.1_2, PK08073.1_2, PK07767.2, PK27845.1, PK13984.2, PK03203.2, PK25746.1, PK28711.1_4, PK26036.1_6, PK16299.1_135, PK26069.1, PK07767.1_2, PK21972.1, PK05237.1, PK05012.1, PK21982.1, PK24810.1_5, PK14312.1,
PK21826.1_2, PK25992.1, PK18284.1, PK28158.1_2, PK09400.1, PK04153.2_2, PK06452.1, PK02690.1_3, PK23641.1_2, PK19508.1_2, PK15250.2, PK21908.1, PK20384.1, PK21873.1_4, PK09708.1, PK25950.1, PK02773.1_2, PK06512.1_2, PK22434.1_2, PK08460.2, PK02228.1, PK12941.1, PK20887.1, PK26373.1, PK23508.1_2,
PK17090.1_4, PK16157.2, PK13877.1, PK27501.1_3, PK14363.3, PK06757.2, PK15422.1, PK22508.1, PK00301.1, PK15017.2_2, PK19674.8, PK11161.4, PK11843.5, PK27312.1, PK00159.1_3, PK01364.2_3, PK19073.2, PK02987.4_190, PK04956.2, PK26808.1, PK01309.2_2, PK20835.2, PK24495.1_2, PK04082.1, PK16127.1_2,
PK17472.1_3, PK23321.1, PK15969.1, PK06113.1, PK04391.3, PK23506.1, PK16893.1, PK11525.1, PK02970.1_2, PK04492.3, PK14206.1, PK12348.4_2, PK13359.1, PK01844.1_6, PK03179.1_2, PK12670.1_2, PK08587.1, PK25185.1, PK16299.1_81, PK25950.1_2, PK10073.9_2, PK03292.1_4, PK16747.4, PK05358.2_2, PK07855.1_2,
PK09416.1_4, PK19568.2, PK02930.1, PK29787.1, PK04153.3, PK18293.1_3, PK09609.1_2, PK26487.2, PK18018.3_5, PK16127.1, PK00343.1_2, PK21770.1_4, PK06349.1_4, PK16605.1_3, PK07329.2, PK08073.1_3, PK20654.1, PK25896.1, PK06454.2_2, PK04153.2, PK19173.3_3, PK04567.3, PK16943.2, PK08494.1, PK11149.2_2,
PK01954.1_2, PK09612.1, PK21370.1, PK19207.2, PK28069.1_3, PK20251.1, PK19260.1_2, PK01468.1_5, PK11281.5_4, PK29684.1, PK26843.1, PK18789.1_3, PK23962.1_3, PK28158.1, PK29355.1, PK25932.1, PK09027.1_2, PK29151.1_4, PK02987.4_62, PK15250.2_2, PK18018.3_4, PK23910.2_2, PK02987.2_157, PK16299.1_187, PK20887.2_3,
PK06349.1_5, PK17312.1, PK21883.2, PK16299.1_48, PK17235.1, PK26808.1_2, PK09359.1, PK12818.17_7, PK13268.1_3, PK07855.1, PK29343.1, PK13077.1, PK02677.2_58, PK14436.4, PK04190.1, PK15317.1, PK01970.3_18, PK12003.1_2, PK04286.2_2, PK01954.1_4, PK08939.1, PK05379.1_4, PK14219.2, PK16360.1_3, PK28427.1_2,
PK12904.1, PK06914.1, PK16110.1, PK13753.1_3, PK02788.1_2, PK00532.1, PK24565.1, PK00091.4, PK05946.2, PK28944.1_2, PK19435.1_2, PK16943.2_2, PK14916.3, PK04222.2, PK26574.1_2, PK19608.1_2, PK13464.1, PK23126.1, PK06294.1_3, PK26036.1_5, PK00578.1_2, PK04391.3_2, PK00505.1, PK09075.3, PK19260.1,
PK00532.1_2, PK22064.1_2, PK01912.1, PK04286.1_2, PK16747.2, PK18587.1_8, PK10073.52, PK05612.2_2, PK20887.1_3, PK00593.1_3, PK16893.1_2, PK08996.2_2, PK20940.1, PK10073.30_2, PK11126.1_3, PK01844.1_5, PK04567.5_2, PK12152.1, PK10007.2_2, PK15391.1, PK19324.1, PK26158.1, PK25119.1, PK01487.1_328, PK07627.1_2,
PK25332.1_3, PK25932.1_2, PK02758.2, PK06757.1, PK20336.1, PK09416.1_2, PK09027.1, PK03361.1, PK11970.1, PK19514.1_3, PK22612.1, PK03203.1_3, PK10967.1_2, PK26036.1, PK11369.1_3, PK17518.1_4, PK23962.1_2, PK28887.1_2, PK16564.2_2, PK02987.2_54, PK17063.1, PK12152.1_2, PK15223.1, PK28995.1_2, PK18283.1,
PK15357.1, PK02671.2_2, PK01487.1_835, PK14014.1, PK05277.1, PK12476.1, PK21370.1_2, PK13877.1_2, PK23732.1, PK05358.1_2, PK08587.1_2, PK21883.1_2, PK06454.1_2, PK23297.1, PK07627.1, PK29786.1, PK12853.1, PK01954.1_3, PK22113.1_2, PK08001.1, PK25611.1, PK04567.1_5, PK26574.1_3, PK04567.1_4, PK27915.1,
PK06454.1, PK06454.2, PK14499.1, PK04588.1_2, PK00091.2_2, PK06842.1, PK00198.1, PK16296.4, PK26036.1_2, PK24495.2, PK12112.2, PK20887.2, PK03203.1, PK00159.1, PK17996.1_2, PK21123.1, PK09416.1_3, PK26500.1, PK26615.1, PK27015.1, PK02987.4_57, PK11843.5_2, PK13061.1_2, PK16299.1_181, PK21873.1_2,
PK27845.1_2, PK02970.1_3, PK15876.1, PK18183.2, PK03772.3, PK08250.3, PK13061.1, PK15186.1_3, PK12583.4_2, PK18063.1_3, PK13131.1, PK08460.1, PK04080.1, PK26970.1_3, PK01465.2, PK14552.1_2, PK13233.1_4, PK05203.1, PK26460.1, PK05379.1_5, PK28427.1_3, PK13650.1, PK03203.1_4, PK10007.1_2, PK27697.1_2,
PK03144.2, PK23993.1, PK03772.1, PK03289.4, PK00841.1_2, PK03203.2_2, PK03374.4_2, PK01719.4, PK25299.1_2, PK00876.3, PK23303.1, PK13473.2_2
